Organism: Marinobacterium iners DSM 11526. Proteins placed by automatic annotation (unreviewed entries).

Other members. Genes: SAMN02745729_10276 (A0A1H3ZKY7)

Pathway: poly-(R)-3-hydroxybutanoate biosynthesis (biopolymer metabolism) in Marinobacterium iners DSM 11526.
